Non-homologous end-joining - Actinoallomurus sp. NBC_01490
KEGG pathway actq03450
Organism: Actinoallomurus sp. NBC_01490 (Prokaryotes > Bacteria > Actinomycetota > Actinoallomurus)
Derived from the reference map by orthology, which does not show that the pathway is active here.
Class: Genetic Information Processing > Replication and repair

[Genes]
  OG417_24755: Ku protein [K10979]
  OG417_42415: Ku protein [K10979]
  ligD (OG417_24730): non-homologous end-joining DNA ligase [K01971; EC 6.5.1.1]
  ligD (OG417_30385): non-homologous end-joining DNA ligase [K01971; EC 6.5.1.1]
  ligD (OG417_35050): non-homologous end-joining DNA ligase [K01971; EC 6.5.1.1]
  ligD (OG417_42420): non-homologous end-joining DNA ligase [K01971; EC 6.5.1.1]
  ligD (OG417_42425): non-homologous end-joining DNA ligase [K01971; EC 6.5.1.1]
